AGORA2 Enterobacter hormaechei ATCC 49162: ROS detoxification
Organism: Enterobacter hormaechei ATCC 49162
3 reactions and 7 genes.

1. Superoxide Dismutase (SPODM), EC 1.15.1.1
   2 H+ + 2 superoxide => Hydrogen peroxide + O2  (cytosol)
   Genes: BH712_RS15105 or BH712_RS04140 or BH712_RS04090

2. hydrogen peroxide reductase (thioredoxin) (THIORDXi), EC 1.11.1.7
   Hydrogen peroxide + Reduced thioredoxin => 2 H2O + Oxidized thioredoxin  (cytosol)
   Genes: BH712_RS13705

3. Hydrogen-Peroxide:Hydrogen-Peroxide Oxidoreductase Ec:1.11.1.6 (r0010)
   2 Hydrogen peroxide => 2 H2O + O2  (cytosol)
   Genes: (BH712_RS04615 or BH712_RS15315 or katE) or (BH712_RS15315 or BH712_RS04615 or katE)

Genes: BH712_RS15105, BH712_RS04140, BH712_RS04090, BH712_RS13705, BH712_RS04615, BH712_RS15315, katE